Organism: Petunia axillaris
Source: MapMan bin assignment (PLAZA 5.0)

Genes assigned to this bin (1):
- Peaxi162Scf00007g02516

MapMan bin: Photosynthesis > photophosphorylation > photosystem II > assembly > assembly factor (Psb29)
Identifier: 1.1.1.3.10
Parent bin: Photosynthesis > photophosphorylation > photosystem II > assembly
